Organism: Salvia bowleyana
Source: MapMan bin assignment (PLAZA 5.0)

Component MSH3 (1):
SalBow4G2537

Component MSH6 (1):
SalBow3G2997

Component MSH7 (1):
SalBow1G8271

MapMan bin: DNA damage response > mismatch repair (MMR) > MSH2-x mismatch repair heterodimer components
Identifier: 14.7.1
Parent bin: DNA damage response > mismatch repair (MMR)
Child terms with annotated genes: DNA damage response > mismatch repair (MMR) > MSH2-x mismatch repair heterodimer components > component MSH3 (1); DNA damage response > mismatch repair (MMR) > MSH2-x mismatch repair heterodimer components > component MSH6 (1); DNA damage response > mismatch repair (MMR) > MSH2-x mismatch repair heterodimer components > component MSH7 (1)
